Glutamate biosynthesis V

Organism: Vigna unguiculata
Source: Plant Reactome R-VUN-1119420; GO: L-glutamate biosynthetic process (GO:0097054)

Inferred computationally, by protein orthology, from the curated rice pathway; names of forms and residue numbers follow that pathway's proteins.

Part of: Amino acid biosynthesis

Steps:

1. L-glutamine+2-oxaloglutarate+ 2 reduced ferredoxins->2 L-glutamate+2 oxidized ferredoxins
Inputs: 2 a reduced ferredoxin + L-Gln + 2OG
Outputs: 2 L-Glu + 2 an oxidized ferredoxin
Takes place in: plastid stroma
Catalysed by: Vigun01g107300.v1.2, glutamate synthase (ferredoxin) activity (EC 1.4.7.1)
Where:
  L-Gln = L-glutamine zwitterion
  2OG = 2-oxoglutarate(2-)
  L-Glu = L-glutamate(1-)
Follows, from another pathway: Formation of L-Gln from L-Glu in cytosol (in Glutamine biosynthesis I)

Participating genes (1): Vigun01g107300.v1.2